# Terpenoid backbone biosynthesis - Mangrovimonas cancribranchiae
KEGG pathway mcaa00900
Organism: Mangrovimonas cancribranchiae (Prokaryotes > Bacteria > Bacteroidota > Mangrovimonas)
Projected from a reference pathway through KEGG orthologs, so not all of it need apply to this organism.
Only part of this genome's gene assignments is listed here.
Class: Metabolism > Metabolism of terpenoids and polyketides

Reactions
  Isopentenyl diphosphate <=> Dimethylallyl diphosphate (R01123, EC 5.3.3.2). Catalysed by isopentenyl-diphosphate Delta-isomerase: idi (R3L15_08540).
  trans,trans-Farnesyl diphosphate => all-trans-Octaprenyl diphosphate. trans,trans-Farnesyl diphosphate + 5 Isopentenyl diphosphate <=> all-trans-Octaprenyl diphosphate + 5 Diphosphate (R09248, EC 2.5.1.90). Catalysed by octaprenyl-diphosphate synthase: R3L15_10675.
